L-lysine degradation via saccharopine pathway in Rheinheimera tangshanensis

Class: Amino-acid degradation. Proteins placed by automatic annotation (unreviewed entries).

Sub-pathway: glutaryl-CoA from L-lysine
Step 6 of 6: dihydrolipoyllysine-residue succinyltransferase (EC 2.3.1.61). Genes: odhB (FU839_16990, A0A5C8LNP2)
  N(6)-[(R)-dihydrolipoyl]-L-lysyl-[protein] + succinyl-CoA = N(6)-[(R)-S(8)-succinyldihydrolipoyl]-L-lysyl-[protein] + CoA [RHEA:15213]
